Organism: Takifugu bimaculatus. Proteins placed by automatic annotation (unreviewed entries).

Sub-pathway: myo-inositol from D-glucose 6-phosphate
Step 1 of 2: inositol-3-phosphate synthase (EC 5.5.1.4). Genes: fugu_016332 (A0A4Z2BT17)
  D-glucose 6-phosphate = 1D-myo-inositol 3-phosphate [RHEA:10716]
Step 2 of 2: inositol-phosphate phosphatase (EC 3.1.3.25). Genes: fugu_016154 (A0A4Z2BWB3)
  a myo-inositol phosphate + H2O = myo-inositol + phosphate [RHEA:24056]
Step 2 of 2: inositol-phosphate phosphatase (EC 3.1.3.25); D-galactose 1-phosphate phosphatase (EC 3.1.3.94). Genes: fugu_016156 (A0A4Z2BW90)
  a myo-inositol phosphate + H2O = myo-inositol + phosphate [RHEA:24056]
  1D-myo-inositol 3-phosphate + H2O = myo-inositol + phosphate [RHEA:30739]
  1D-myo-inositol 1-phosphate + H2O = myo-inositol + phosphate [RHEA:27670]
  alpha-D-galactose 1-phosphate + H2O = D-galactose + phosphate [RHEA:29315]
  1D-myo-inositol 5-phosphate + H2O = myo-inositol + phosphate [RHEA:44156]
  glycerol 2-phosphate + H2O = glycerol + phosphate [RHEA:13105]
  1D-myo-inositol 4-phosphate + H2O = myo-inositol + phosphate [RHEA:30735]
  alpha-D-glucose 1-phosphate + H2O = D-glucose + phosphate [RHEA:19933]
  1D-myo-inositol 6-phosphate + H2O = myo-inositol + phosphate [RHEA:44160]
  1D-myo-inositol 2-phosphate + H2O = myo-inositol + phosphate [RHEA:44152]
  adenosine 2'-phosphate + H2O = adenosine + phosphate [RHEA:37343]
  scyllo-inositol 1-phosphate + H2O = scyllo-inositol + phosphate [RHEA:82131]
  D-glucose 6-phosphate + H2O = D-glucose + phosphate [RHEA:16689]
  beta-D-fructose 1-phosphate + H2O = D-fructose + phosphate [RHEA:35603]

Not placed at a step:
Member. Genes: fugu_013878 (A0A4Z2C071)
  L-seryl-[protein] + ATP = O-phospho-L-seryl-[protein] + ADP + H(+) [RHEA:17989]
  L-threonyl-[protein] + ATP = O-phospho-L-threonyl-[protein] + ADP + H(+) [RHEA:46608]

Pathway: myo-inositol biosynthesis (polyol metabolism) in Takifugu bimaculatus.
